Organism: Cyanobacterium aponinum PCC 10605, genome GCF_000317675.1 (Cyanobacteriota); 10 of 11 orthologous groups of one pathway present.

- PrsA, Phosphoribosylpyrophosphate synthetase (COG0462; EC 2.7.6.1): CYAN10605_RS00095 (WP_015217911.1, 331 aa), CYAN10605_RS11360 (WP_015220085.1, 277 aa)
- HisG, ATP phosphoribosyltransferase (COG0040; EC 2.4.2.17): CYAN10605_RS02845 (WP_015218433.1, 209 aa)
- HisI2, Phosphoribosyl-ATP pyrophosphohydrolase (COG0140; EC 3.6.1.31): CYAN10605_RS08930 (WP_041922768.1, 216 aa)
- HisI1, Phosphoribosyl-AMP cyclohydrolase (COG0139; EC 3.5.4.19): CYAN10605_RS08930 (WP_041922768.1, 216 aa)
- HisA, Phosphoribosylformimino-5-aminoimidazole carboxamide ribonucleotide (ProFAR) isomerase (COG0106; EC 5.3.1.16): CYAN10605_RS00885 (WP_015218064.1, 256 aa)
- HisF, Imidazole glycerol-phosphate, synthase subunit (COG0107; EC 4.3.2.10): CYAN10605_RS14760 (WP_015220747.1, 255 aa)
- HisH, Imidazole glycerol-phosphate synthase, glutamine amidotransferase subunit (COG0118; EC 4.3.2.10): CYAN10605_RS12190 (WP_015220255.1, 207 aa)
- HisB2, Imidazole glycerol-phosphate dehydratase (COG0131; EC 4.2.1.19): CYAN10605_RS00250 (WP_015217941.1, 213 aa)
- HisB1/GmhB, Histidinol phosphatase, HAD superfamily (COG0241; EC 3.1.3.15): CYAN10605_RS05050 (WP_015218864.1, 181 aa)
- HisD, Histidinol dehydrogenase (COG0141; EC 1.1.1.23): CYAN10605_RS12175 (WP_015220252.1, 430 aa)
Not found in this genome: HIS2 (COG1387)

Pathway or system: Histidine biosynthesis.
